# Cellular respiration > oxidative phosphorylation > NADH dehydrogenase complex > assembly > assembly factor (NDUFAF5)

Organism: Manihot esculenta
Source: MapMan bin assignment (MapMan store resource 540)

Genes assigned to this bin (1):
- LOC110606567 (putative methyltransferase At1g22800, mitochondrial)

Identifier: 2.4.1.5.6
Parent bin: Cellular respiration > oxidative phosphorylation > NADH dehydrogenase complex > assembly
